Organism: Rhizobium rhizogenes K84. Proteins placed by automatic annotation (unreviewed entries).

Sub-pathway: AMP from IMP
Step 2 of 2: adenylosuccinate lyase (EC 4.3.2.2). Genes: purB (Arad_2568, B9JFP1)
  (2S)-2-[5-amino-1-(5-phospho-beta-D-ribosyl)imidazole-4-carboxamido]succinate = 5-amino-1-(5-phospho-beta-D-ribosyl)imidazole-4-carboxamide + fumarate [RHEA:23920]
  N(6)-(1,2-dicarboxyethyl)-AMP = fumarate + AMP [RHEA:16853]

Pathway: AMP biosynthesis via de novo pathway (purine metabolism) in Rhizobium rhizogenes K84.
